Organism: Homo sapiens
Evidence: text mining, prediction, high-throughput screens or automatic expansion of pathway diagrams; not curated as such by hand

Text-mined or predicted regulation:
1. Transcription factors without a cited paper, each regulates transcription of [this gene product]: SMAD4 [ReMap, DoRothEA confidence D]

Target: CCDC182
Identifier: A6NF36
Protein name: Coiled-coil domain-containing protein 182